Organism: Oleiagrimonas citrea. Proteins placed by automatic annotation (unreviewed entries).

Sub-pathway: heme O from protoheme
Step 1 of 1: heme o synthase (EC 2.5.1.141). Genes: cyoE (HF690_13300, A0A846ZQJ2)
  heme b + (2E,6E)-farnesyl diphosphate + H2O = Fe(II)-heme o + diphosphate [RHEA:28070]

Pathway: heme O biosynthesis (porphyrin-containing compound metabolism) in Oleiagrimonas citrea.
